Organism: Abrus precatorius. Proteins placed by automatic annotation (unreviewed entries).

Sub-pathway: L-homocysteine from S-adenosyl-L-homocysteine
Step 1 of 1: adenosylhomocysteinase (EC 3.13.2.1). Genes: LOC113849119 (A0A8B8JSY9), LOC113853972 (A0A8B8K9S4)
  S-adenosyl-L-homocysteine + H2O = L-homocysteine + adenosine [RHEA:21708]

Pathway: L-homocysteine biosynthesis (amino-acid biosynthesis) in Abrus precatorius.
